Pathway: C5-Branched dibasic acid metabolism - Sinomonas puerhi
KEGG pathway spue00660
Organism: Sinomonas puerhi (Prokaryotes > Bacteria > Actinomycetota > Sinomonas)
The steps and any description are KEGG's general ones. This genome's genes are matched to them by orthology.
Class: Metabolism > Carbohydrate metabolism

[Isoleucine biosynthesis, pyruvate => 2-oxobutanoate (module M00535, partly present)]
Step 1: Pyruvate => (R)-2-Methylmalate. Reaction R07399. No gene is listed for this step.
Step 2: (R)-2-Methylmalate <=> 2-Methylmaleate. (R)-2-Methylmalate <=> 2-Methylmaleate + H2O (R03896, EC 4.2.1.35). Catalysed by 3-isopropylmalate/(R)-2-methylmalate dehydratase large subunit: leuC (AB5L97_11205); 3-isopropylmalate/(R)-2-methylmalate dehydratase small subunit: leuD (AB5L97_11200).
Step 3: 2-Methylmaleate <=> D-erythro-3-Methylmalate. 2-Methylmaleate + H2O <=> D-erythro-3-Methylmalate (R03898, EC 4.2.1.35). Catalysed by 3-isopropylmalate/(R)-2-methylmalate dehydratase large subunit: leuC; 3-isopropylmalate/(R)-2-methylmalate dehydratase small subunit: leuD.
Step 4: D-erythro-3-Methylmalate <=> 2-Oxobutanoate. 2-Oxobutanoate + CO2 + NADH + H+ <=> D-erythro-3-Methylmalate + NAD+ (R00994, EC 1.1.1.85). Catalysed by 3-isopropylmalate dehydrogenase: AB5L97_11255.

[Further reactions]
- Pyruvate => Parapyruvate. Parapyruvate <=> 2 Pyruvate (R00008, EC 4.1.3.17). Catalysed by 4-hydroxy-4-methyl-2-oxoglutarate aldolase: ligK (AB5L97_18190).
- Pyruvate => (S)-2-Acetolactate. (S)-2-Acetolactate + CO2 <=> 2 Pyruvate (R00226, EC 2.2.1.6). Catalysed by acetolactate synthase I/II/III large subunit: AB5L97_03460, AB5L97_05045, AB5L97_11295; acetolactate synthase I/III small subunit: ilvN (AB5L97_11290).
- Itaconate <=> Itaconyl-CoA. ATP + Itaconate + CoA <=> ADP + Orthophosphate + Itaconyl-CoA (R02404, EC 6.2.1.5). Catalysed by succinyl-CoA synthetase alpha subunit: sucD (AB5L97_04600); succinyl-CoA synthetase beta subunit: sucC (AB5L97_04595).
